Pathway: Biosynthesis of unsaturated fatty acids - Empedobacter falsenii
KEGG pathway efal01040
Organism: Empedobacter falsenii (Prokaryotes > Bacteria > Bacteroidota > Empedobacter)
Projected from a reference pathway through KEGG orthologs, so not all of it need apply to this organism.
Only part of this genome's gene assignments is listed here.
Class: Metabolism > Lipid metabolism

## Reactions
  Palmitoyl-CoA => Hexadecanoic acid. Palmitoyl-CoA + H2O <=> CoA + Hexadecanoic acid (R01274, EC 3.1.2.20). Catalysed by acyl-CoA thioesterase II: FH779_10825.
  Octadecanoyl-[acyl-carrier protein] => Oleoyl-[acyl-carrier protein]. Octadecanoyl-[acyl-carrier protein] + 2 Reduced ferredoxin + Oxygen + 2 H+ <=> Oleoyl-[acyl-carrier protein] + 2 Oxidized ferredoxin + 2 H2O (R03370, EC 1.14.19.2). Catalysed by acyl-[acyl-carrier protein] desaturase: FH779_05875.
  Stearoyl-CoA => Oleoyl-CoA. Stearoyl-CoA + 2 Ferrocytochrome b5 + Oxygen + 2 H+ <=> Oleoyl-CoA + 2 Ferricytochrome b5 + 2 H2O (R02222, EC 1.14.19.1). Catalysed by stearoyl-CoA desaturase (Delta-9 desaturase): FH779_09875.
  Palmitoyl-CoA => Palmitoleoyl-CoA. Palmitoyl-CoA + 2 Ferrocytochrome b5 + Oxygen + 2 H+ <=> Palmitoleoyl-CoA + 2 Ferricytochrome b5 + 2 H2O (R12173, EC 1.14.19.1). Catalysed by stearoyl-CoA desaturase (Delta-9 desaturase): FH779_09875.
